Protein biosynthesis > mRNA quality control > NMD Nonsense-Mediated Decay > effector protein (UPF1)
Oryza brachyantha, MapMan bin assignment (PLAZA 5.0)

Identifier: 17.3.2.3
Parent bin: Protein biosynthesis > mRNA quality control > NMD Nonsense-Mediated Decay

Genes assigned to this bin (1):
- OB07G21010
